Pathway: Alanine, aspartate and glutamate metabolism - Cryptococcus decagattii
KEGG pathway cdec00250
Organism: Cryptococcus decagattii (Eukaryotes > Fungi > Basidiomycetes > Tremellomycetes)
The steps and any description are KEGG's general ones. This genome's genes are matched to them by orthology.
Class: Metabolism > Amino acid metabolism

## GABA (gamma-Aminobutyrate) shunt (module M00027, complete in this genome)
1. L-Glutamate => 4-Aminobutanoate. L-Glutamate <=> 4-Aminobutanoate + CO2 (R00261, EC 4.1.1.15). Catalysed by glutamate decarboxylase: IAS62_006614 (89993382).
2. 4-Aminobutanoate <=> Succinate semialdehyde. 4-Aminobutanoate + 2-Oxoglutarate <=> Succinate semialdehyde + L-Glutamate (R01648, EC 2.6.1.19). Catalysed by 4-aminobutyrate aminotransferase: IAS62_001065 (89987840); 4-aminobutyrate aminotransferase / (S)-3-amino-2-methylpropionate transaminase: IAS62_000465 (89987241), IAS62_004543 (89991315).
3. Succinate semialdehyde => Succinate. Succinate semialdehyde + NAD+ + H2O <=> Succinate + NADH + H+ (R00713, EC 1.2.1.16). Catalysed by succinate-semialdehyde dehydrogenase / glutarate-semialdehyde dehydrogenase: IAS62_000506 (89987282), IAS62_006114 (89992883). Alternatively: Succinate semialdehyde + NADP+ + H2O <=> Succinate + NADPH + H+ (R00714, EC 1.2.1.16, 1.2.1.79). Catalysed by succinate-semialdehyde dehydrogenase / glutarate-semialdehyde dehydrogenase: IAS62_000506, IAS62_006114.

## Further reactions
  L-Glutamate <=> Ammonia + 2-Oxoglutarate. L-Glutamate + NAD+ + H2O <=> 2-Oxoglutarate + Ammonia + NADH + H+ (R00243, EC 1.4.1.2). Catalysed by glutamate dehydrogenase: IAS62_006500 (89993268).
  L-Glutamine + 2-Oxoglutarate => L-Glutamate. 2 L-Glutamate + NAD+ <=> L-Glutamine + 2-Oxoglutarate + NADH + H+ (R00093, EC 1.4.1.14). Catalysed by glutamate synthase (NADH): IAS62_005369 (89992139).
  L-Glutamate <=> Ammonia + 2-Oxoglutarate. L-Glutamate + NADP+ + H2O <=> 2-Oxoglutarate + Ammonia + NADPH + H+ (R00248, EC 1.4.1.4). Catalysed by glutamate dehydrogenase (NADP+): IAS62_001459 (89988234).
  L-Glutamate => L-Glutamine. ATP + L-Glutamate + Ammonia <=> ADP + Orthophosphate + L-Glutamine (R00253, EC 6.3.1.2). Catalysed by glutamine synthetase: IAS62_001723 (89988497), IAS62_001982 (89988756).
  L-Glutamine => Ammonia + L-Glutamate. L-Glutamine + H2O <=> L-Glutamate + Ammonia (R00256, EC 6.3.5.5). Catalysed by carbamoyl-phosphate synthase large subunit: IAS62_005888 (89992657); carbamoyl-phosphate synthase small subunit: IAS62_000557 (89987333); carbamoyl-phosphate synthase / aspartate carbamoyltransferase: IAS62_001819 (89988593).
  L-Glutamine => Carbamoyl phosphate. 2 ATP + L-Glutamine + HCO3- + H2O <=> 2 ADP + Orthophosphate + L-Glutamate + Carbamoyl phosphate (R00575, EC 6.3.5.5). Catalysed by carbamoyl-phosphate synthase large subunit: IAS62_005888; carbamoyl-phosphate synthase small subunit: IAS62_000557; carbamoyl-phosphate synthase / aspartate carbamoyltransferase: IAS62_001819.
  2-Oxoglutaramate => 2-Oxoglutarate. 2-Oxoglutaramate + H2O <=> 2-Oxoglutarate + Ammonia (R00269, EC 3.5.1.3). Catalysed by omega-amidase: IAS62_001000 (89987775).
  L-Glutamine => D-Glucosamine 6-phosphate. L-Glutamine + D-Fructose 6-phosphate <=> L-Glutamate + D-Glucosamine 6-phosphate (R00768, EC 2.6.1.16). Catalysed by glutamine---fructose-6-phosphate transaminase (isomerizing): IAS62_000374 (89987150).
  L-Glutamine => 5-Phosphoribosylamine. 5-Phosphoribosylamine + Diphosphate + L-Glutamate <=> L-Glutamine + 5-Phospho-alpha-D-ribose 1-diphosphate + H2O (R01072, EC 2.4.2.14). Catalysed by amidophosphoribosyltransferase: IAS62_001064 (89987839).
  (S)-1-Pyrroline-5-carboxylate <=> L-Glutamate. (S)-1-Pyrroline-5-carboxylate + NAD+ + 2 H2O <=> L-Glutamate + NADH + H+ (R00707, EC 1.2.1.88). Catalysed by 1-pyrroline-5-carboxylate dehydrogenase: IAS62_005514 (89992284).
  (S)-1-Pyrroline-5-carboxylate <=> L-Glutamate. (S)-1-Pyrroline-5-carboxylate + NADP+ + 2 H2O <=> L-Glutamate + NADPH + H+ (R00708, EC 1.2.1.88). Catalysed by 1-pyrroline-5-carboxylate dehydrogenase: IAS62_005514.
  L-Alanine <=> Pyruvate. L-Alanine + 2-Oxoglutarate <=> Pyruvate + L-Glutamate (R00258, EC 2.6.1.2). Catalysed by alanine transaminase: IAS62_002717 (89989490).
  L-Alanine => Pyruvate. L-Alanine + Glyoxylate <=> Pyruvate + Glycine (R00369, EC 2.6.1.44). Catalysed by alanine-glyoxylate transaminase / serine-glyoxylate transaminase / serine-pyruvate transaminase: IAS62_000696 (89987472).
  2-Oxosuccinamate => Oxaloacetate. 2-Oxosuccinamate + H2O <=> Oxaloacetate + Ammonia (R00348, EC 3.5.1.3). Catalysed by omega-amidase: IAS62_001000.
  L-Aspartate <=> Oxaloacetate. L-Aspartate + 2-Oxoglutarate <=> Oxaloacetate + L-Glutamate (R00355, EC 2.6.1.1). Catalysed by aspartate aminotransferase, mitochondrial: IAS62_005912 (89992681), IAS62_006275 (89993043).
  L-Aspartate <=> L-Asparagine. ATP + L-Aspartate + L-Glutamine + H2O <=> AMP + Diphosphate + L-Asparagine + L-Glutamate (R00578, EC 6.3.5.4). Catalysed by asparagine synthase (glutamine-hydrolysing): IAS62_005683 (89992453).
  L-Aspartate => N6-(1,2-Dicarboxyethyl)-AMP. GTP + IMP + L-Aspartate <=> GDP + Orthophosphate + N6-(1,2-Dicarboxyethyl)-AMP (R01135, EC 6.3.4.4). Catalysed by adenylosuccinate synthase: IAS62_001059 (89987834).
  N6-(1,2-Dicarboxyethyl)-AMP => Fumarate. N6-(1,2-Dicarboxyethyl)-AMP <=> Fumarate + AMP (R01083, EC 4.3.2.2). Catalysed by adenylosuccinate lyase: IAS62_002878 (89989651).
  L-Aspartate => N-Carbamoyl-L-aspartate. Carbamoyl phosphate + L-Aspartate <=> Orthophosphate + N-Carbamoyl-L-aspartate (R01397, EC 2.1.3.2). Catalysed by carbamoyl-phosphate synthase / aspartate carbamoyltransferase: IAS62_001819.
  L-Aspartate => N-(L-Arginino)succinate. ATP + L-Citrulline + L-Aspartate <=> AMP + Diphosphate + N-(L-Arginino)succinate (R01954, EC 6.3.4.5). Catalysed by argininosuccinate synthase: IAS62_006553 (89993321).
  N-(L-Arginino)succinate => Fumarate. N-(L-Arginino)succinate <=> Fumarate + L-Arginine (R01086, EC 4.3.2.1). Catalysed by argininosuccinate lyase: IAS62_001090 (89987865).

## Modules complete in this genome
  GABA (gamma-Aminobutyrate) shunt (M00027)
